Purine nucleoside salvage in Crenobacter luteus

Class: Purine metabolism. Proteins placed by automatic annotation (unreviewed entries).

Member: purine-nucleoside phosphorylase (EC 2.4.2.1). Genes: AVW16_11080 (A0A161SAS2)
  a purine D-ribonucleoside + phosphate = a purine nucleobase + alpha-D-ribose 1-phosphate [RHEA:19805]
